AGORA2 Collinsella aerofaciens ERR1022282: Pyrimidine synthesis
Organism: Collinsella aerofaciens ERR1022282
9 reactions and 13 genes.

1. Carbamoyl-Phosphate Synthase (Glutamine-Hydrolysing) (CBPS), EC 6.3.5.5
   2 ATP + L-glutamine + Water + Bicarbonate → 2 ADP + Carbamoyl phosphate + L-glutamate + 2 proton + hydrogenphosphate  (cytosol)
   Genes: ERR1022282.contigs.RAST.CDS.34 and ERR1022282.contigs.RAST.CDS.33

2. aspartate carbamoyltransferase (ASPCT), EC 2.1.3.2
   L-aspartate + Carbamoyl phosphate → N-Carbamoyl-L-aspartate + proton + hydrogenphosphate  (cytosol)
   Genes: ERR1022282.contigs.RAST.CDS.1702

3. Dihydroorotase (DHORTS), EC 3.5.2.3
   (S)-dihydroorotate + Water ⇌ N-Carbamoyl-L-aspartate + proton  (cytosol)
   Genes: ERR1022282.contigs.RAST.CDS.1701

4. CTP Synthase (Glutamine) (CTPS2), EC 6.3.4.2
   ATP + L-glutamine + Water + UTP → ADP + CTP + L-glutamate + 2 proton + hydrogenphosphate  (cytosol)
   Genes: ERR1022282.contigs.RAST.CDS.1095

5. dihydoorotic acid dehydrogenase (quinone8) (DHORD2), EC 1.3.5.2
   (S)-dihydroorotate + Ubiquinone-8 → Orotate + Ubiquinol-8  (cytosol)
   Genes: ERR1022282.contigs.RAST.CDS.1700 and ERR1022282.contigs.RAST.CDS.1699

6. Orotidine-5-phosphate pyrophosphate phosphoribosyltransferase (OROTPT), EC 2.4.2.10
   Orotate + 5-Phospho-alpha-D-ribose 1-diphosphate → Orotidine 5-phosphate + Diphosphate  (cytosol)
   Genes: ERR1022282.contigs.RAST.CDS.1542

7. Orotidine-5-Phosphate Decarboxylase (OMPDC), EC 4.1.1.23
   proton + Orotidine 5-phosphate → Carbon dioxide + UMP  (cytosol)
   Genes: ERR1022282.contigs.RAST.CDS.1698

8. dihydroorotic acid (menaquinone-8) (DHORD5), EC 1.3.5.2
   (S)-dihydroorotate + Menaquinone 8 → Menaquinol 8 + Orotate  (cytosol)
   Genes: ERR1022282.contigs.RAST.CDS.1700 and ERR1022282.contigs.RAST.CDS.1699

9. yUMP synthetase (YUMPS), EC 4.2.1.70
   alpha-D-Ribose 5-phosphate + uracil ⇌ Water + Pseudouridine 5-phosphate  (cytosol)
   Genes: (ERR1022282.contigs.RAST.CDS.155 and ERR1022282.contigs.RAST.CDS.963) or (unknown gene and ERR1022282.contigs.RAST.CDS.142 and unknown genes and ERR1022282.contigs.RAST.CDS.995)